Fatty acids biosynthesis in Heyndrickxia coagulans DSM 1 ATCC 7050

Genome GCF_000832905.1 (Bacilli); 14 of 15 orthologous groups present.

- AccA, Acetyl-CoA carboxylase alpha subunit (COG0825; EC 6.4.1.2): BF29_RS05220 (WP_017554740.1, 324 aa)
- AccB, Biotin carboxyl carrier protein (COG0511): BF29_RS03575 (WP_017553537.1, 160 aa)
- AccD, Acetyl-CoA carboxylase beta subunit (COG0777; EC 6.4.1.2): BF29_RS05225 (WP_017554741.1, 291 aa)
- FabD, Malonyl CoA-acyl carrier protein transacylase (COG0331; EC 2.3.1.39): BF29_RS00660 (WP_029142347.1, 312 aa)
- FabH, 3-oxoacyl-[acyl-carrier-protein] synthase III (COG0332; EC 2.3.1.41;EC 2.3.1.180): BF29_RS16295 (WP_013858773.1, 312 aa)
- FabG, 3-oxoacyl-[acyl-carrier-protein] reductase (COG1028; EC 1.1.1.100): BF29_RS00665 (WP_013859054.1, 247 aa), BF29_RS01175 (WP_026104883.1, 240 aa), BF29_RS02005 (WP_029143036.1, 253 aa), BF29_RS02210 (WP_017550389.1, 251 aa), BF29_RS02400 (WP_029143041.1, 248 aa), BF29_RS02530 (WP_234969574.1, 253 aa), BF29_RS04420 (WP_017552631.1, 247 aa), BF29_RS06145 (WP_029142657.1, 260 aa), BF29_RS06665 (WP_029142148.1, 258 aa), BF29_RS07315 (WP_013860274.1, 249 aa), BF29_RS08220 (WP_236579019.1, 59 aa), BF29_RS09440 (WP_013860636.1, 299 aa), BF29_RS13115 (WP_029142576.1, 257 aa), BF29_RS14675 (WP_029141972.1, 86 aa), BF29_RS14985 (WP_029142885.1, 328 aa), BF29_RS16875 (WP_019721901.1, 261 aa), BF29_RS16915 (WP_029141713.1, 254 aa)
- FabA, 3-hydroxymyristoyl/3-hydroxydecanoyl-[acyl carrier protein] dehydratase (COG0764; EC 4.2.1.59): BF29_RS09925 (WP_019721004.1, 141 aa)
- FabI, Enoyl-[acyl-carrier-protein] reductase (COG0623; EC 1.3.1.9): BF29_RS16460 (WP_017553970.1, 259 aa)
- FabB, 3-oxoacyl-[acyl-carrier-protein] synthase (COG0304; EC 2.3.1.41): BF29_RS08525 (WP_014097032.1, 399 aa), BF29_RS16300 (WP_029142884.1, 413 aa)
- PaaJ, Acetyl-CoA acetyltransferase (COG0183; EC 2.3.1.9): BF29_RS02215 (WP_029142634.1, 383 aa), BF29_RS06530 (WP_019721391.1, 392 aa), BF29_RS10250 (WP_029142436.1, 392 aa), BF29_RS12905 (WP_029142247.1, 392 aa)
- FadB, 3-hydroxyacyl-CoA dehydrogenase (COG1250; EC 1.1.1.35): BF29_RS06535 (WP_029142405.1, 794 aa), BF29_RS15075 (WP_019722247.1, 291 aa)
- CaiD, Enoyl-CoA hydratase/carnithine racemase (COG1024; EC 4.2.1.17;EC 4.2.1.149): BF29_RS04970 (WP_019720777.1, 257 aa), BF29_RS06535 (WP_029142405.1, 794 aa), BF29_RS15950 (WP_029141753.1, 260 aa)
- CaiA, Acyl-CoA dehydrogenase (COG1960; EC 1.3.99.-): BF29_RS06525 (WP_029142404.1, 594 aa), BF29_RS10240 (WP_017550325.1, 380 aa), BF29_RS10245 (WP_029142437.1, 378 aa), BF29_RS13110 (WP_029142575.1, 414 aa), BF29_RS15220 (WP_029142555.1, 378 aa)
- AcpP, Acyl carrier protein (COG0236): BF29_RS00670 (WP_014095485.1, 77 aa), BF29_RS15110 (WP_026684656.1, 108 aa)
Not found in this genome: AccC (COG0439)
